# Biosynthesis of unsaturated fatty acids - Bradyrhizobium xenonodulans
KEGG pathway bxn01040
Organism: Bradyrhizobium xenonodulans (Prokaryotes > Bacteria > Alphaproteobacteria > Bradyrhizobium)
The steps and any description are KEGG's general ones. This genome's genes are matched to them by orthology.
Only part of this genome's gene assignments is listed here.
Class: Metabolism > Lipid metabolism

Reactions:
* Palmitoyl-CoA => Hexadecanoic acid. Palmitoyl-CoA + H2O <=> CoA + Hexadecanoic acid (R01274, EC 3.1.2.20). Catalysed by acyl-CoA thioesterase II: tesB (I3J27_01135).
